# Lysine biosynthesis - Erwinia sorbitola
KEGG pathway erwi00300
Organism: Erwinia sorbitola (Prokaryotes > Bacteria > Enterobacteria > Erwinia)
Derived from the reference map by orthology, which does not show that the pathway is active here.
Class: Metabolism > Amino acid metabolism

## Lysine biosynthesis, succinyl-DAP pathway, aspartate => lysine (module M00016, complete in this genome)
(1) L-Aspartate => 4-Phospho-L-aspartate. ATP + L-Aspartate <=> ADP + 4-Phospho-L-aspartate (R00480, EC 2.7.2.4). Catalysed by aspartate kinase: lysC (GN242_19600); bifunctional aspartokinase / homoserine dehydrogenase 1: thrA (GN242_17930); bifunctional aspartokinase / homoserine dehydrogenase 2: GN242_20400.
(2) 4-Phospho-L-aspartate => L-Aspartate 4-semialdehyde. L-Aspartate 4-semialdehyde + Orthophosphate + NADP+ <=> 4-Phospho-L-aspartate + NADPH + H+ (R02291, EC 1.2.1.11). Catalysed by aspartate-semialdehyde dehydrogenase: asd (GN242_01380).
(3) L-Aspartate 4-semialdehyde => (2S,4S)-4-Hydroxy-2,3,4,5-tetrahydrodipicolinate. L-Aspartate 4-semialdehyde + Pyruvate <=> (2S,4S)-4-Hydroxy-2,3,4,5-tetrahydrodipicolinate + H2O (R10147, EC 4.3.3.7). Catalysed by 4-hydroxy-tetrahydrodipicolinate synthase: GN242_00035, dapA (GN242_05450), GN242_16605.
(4) (2S,4S)-4-Hydroxy-2,3,4,5-tetrahydrodipicolinate => 2,3,4,5-Tetrahydrodipicolinate. 2,3,4,5-Tetrahydrodipicolinate + NAD+ + H2O <=> (2S,4S)-4-Hydroxy-2,3,4,5-tetrahydrodipicolinate + NADH + H+ (R04198, EC 1.17.1.8). Catalysed by 4-hydroxy-tetrahydrodipicolinate reductase: dapB (GN242_17815). Alternatively: 2,3,4,5-Tetrahydrodipicolinate + NADP+ + H2O <=> (2S,4S)-4-Hydroxy-2,3,4,5-tetrahydrodipicolinate + NADPH + H+ (R04199, EC 1.17.1.8). Catalysed by 4-hydroxy-tetrahydrodipicolinate reductase: dapB.
(5) 2,3,4,5-Tetrahydrodipicolinate => N-Succinyl-2-L-amino-6-oxoheptanedioate. Succinyl-CoA + 2,3,4,5-Tetrahydrodipicolinate + H2O <=> CoA + N-Succinyl-2-L-amino-6-oxoheptanedioate (R04365, EC 2.3.1.117). Catalysed by 2,3,4,5-tetrahydropyridine-2,6-dicarboxylate N-succinyltransferase: dapD (GN242_17140).
(6) N-Succinyl-2-L-amino-6-oxoheptanedioate <=> N-Succinyl-LL-2,6-diaminoheptanedioate. N-Succinyl-LL-2,6-diaminoheptanedioate + 2-Oxoglutarate <=> N-Succinyl-2-L-amino-6-oxoheptanedioate + L-Glutamate (R04475, EC 2.6.1.17). Catalysed by acetylornithine/N-succinyldiaminopimelate aminotransferase: astC (GN242_01615).
(7) N-Succinyl-LL-2,6-diaminoheptanedioate => LL-2,6-Diaminoheptanedioate. N-Succinyl-LL-2,6-diaminoheptanedioate + H2O <=> Succinate + LL-2,6-Diaminoheptanedioate (R02734, EC 3.5.1.18). Catalysed by succinyl-diaminopimelate desuccinylase: dapE (GN242_05485).
(8) LL-2,6-Diaminoheptanedioate <=> meso-2,6-Diaminoheptanedioate (R02735, EC 5.1.1.7). Catalysed by diaminopimelate epimerase: dapF (GN242_20035).
(9) meso-2,6-Diaminoheptanedioate => L-Lysine. meso-2,6-Diaminoheptanedioate <=> L-Lysine + CO2 (R00451, EC 4.1.1.20). Catalysed by diaminopimelate decarboxylase: lysA (GN242_03895).

## Further reactions
2-Oxoadipate <=> L-2-Aminoadipate. L-2-Aminoadipate + 2-Oxoglutarate <=> 2-Oxoadipate + L-Glutamate (R01939, EC 2.6.1.39). Catalysed by 2-aminoadipate transaminase: GN242_09970.
meso-2,6-Diaminoheptanedioate => UDP-N-acetylmuramoyl-L-alanyl-gamma-D-glutamyl-meso-2,6-diaminopimelate. ATP + UDP-N-acetylmuramoyl-L-alanyl-D-glutamate + meso-2,6-Diaminoheptanedioate <=> ADP + Orthophosphate + UDP-N-acetylmuramoyl-L-alanyl-gamma-D-glutamyl-meso-2,6-diaminopimelate (R02788, EC 6.3.2.13). Catalysed by UDP-N-acetylmuramoyl-L-alanyl-D-glutamate--2,6-diaminopimelate ligase: murE (GN242_17645).
UDP-N-acetylmuramoyl-L-alanyl-gamma-D-glutamyl-meso-2,6-diaminopimelate => UDP-N-acetylmuramoyl-L-alanyl-D-glutamyl-6-carboxy-L-lysyl-D-alanyl-D-alanine. ATP + UDP-N-acetylmuramoyl-L-alanyl-gamma-D-glutamyl-meso-2,6-diaminopimelate + D-Alanyl-D-alanine <=> ADP + Orthophosphate + UDP-N-acetylmuramoyl-L-alanyl-D-glutamyl-6-carboxy-L-lysyl-D-alanyl-D-alanine (R04617, EC 6.3.2.10). Catalysed by UDP-N-acetylmuramoyl-tripeptide--D-alanyl-D-alanine ligase: murF (GN242_17640).
L-Homoserine <=> L-Aspartate 4-semialdehyde. L-Homoserine + NAD+ <=> L-Aspartate 4-semialdehyde + NADH + H+ (R01773, EC 1.1.1.3). Catalysed by bifunctional aspartokinase / homoserine dehydrogenase 1: thrA; bifunctional aspartokinase / homoserine dehydrogenase 2: GN242_20400.
L-Homoserine <=> L-Aspartate 4-semialdehyde. L-Homoserine + NADP+ <=> L-Aspartate 4-semialdehyde + NADPH + H+ (R01775, EC 1.1.1.3). Catalysed by bifunctional aspartokinase / homoserine dehydrogenase 1: thrA; bifunctional aspartokinase / homoserine dehydrogenase 2: GN242_20400.

## Modules complete in this genome
Lysine biosynthesis, succinyl-DAP pathway, aspartate => lysine (M00016)
